Phytic acid biosynthesis

Organism: Vitis vinifera
Source: Plant Reactome R-VVN-9640027; GO: myo-inositol hexakisphosphate biosynthetic process (GO:0010264)

Inferred computationally, by protein orthology, from the curated rice pathway; names of forms and residue numbers follow that pathway's proteins.

Part of: Secondary metabolism
Contains the pathways:
- Phytic acid biosynthesis (lipid-independent)

Genes (sub-pathways included) (6): Vitvi02g00724, Vitvi05g01686, Vitvi07g01777, Vitvi10g00285, Vitvi16g00097, Vitvi19g00197